C5-Branched dibasic acid metabolism - Treponema parvum
KEGG pathway tpav00660
Organism: Treponema parvum (Prokaryotes > Bacteria > Spirochaetota > Treponema)
Derived from the reference map by orthology, which does not show that the pathway is active here.
Class: Metabolism > Carbohydrate metabolism

Isoleucine biosynthesis, pyruvate => 2-oxobutanoate (module M00535, partly present):
1) Pyruvate => (R)-2-Methylmalate. Reaction R07399. No gene is listed for this step.
2) (R)-2-Methylmalate <=> 2-Methylmaleate. (R)-2-Methylmalate <=> 2-Methylmaleate + H2O (R03896, EC 4.2.1.35). Catalysed by 3-isopropylmalate/(R)-2-methylmalate dehydratase large subunit: HRQ91_06100; 3-isopropylmalate/(R)-2-methylmalate dehydratase small subunit: HRQ91_06105.
3) 2-Methylmaleate <=> D-erythro-3-Methylmalate. 2-Methylmaleate + H2O <=> D-erythro-3-Methylmalate (R03898, EC 4.2.1.35). Catalysed by 3-isopropylmalate/(R)-2-methylmalate dehydratase large subunit: HRQ91_06100; 3-isopropylmalate/(R)-2-methylmalate dehydratase small subunit: HRQ91_06105.
4) D-erythro-3-Methylmalate <=> 2-Oxobutanoate. 2-Oxobutanoate + CO2 + NADH + H+ <=> D-erythro-3-Methylmalate + NAD+ (R00994, EC 1.1.1.85). Catalysed by 3-isopropylmalate dehydrogenase: leuB (HRQ91_03495).

Further reactions:
  Pyruvate => Parapyruvate. Parapyruvate <=> 2 Pyruvate (R00008, EC 4.1.3.17). Catalysed by 4-hydroxy-4-methyl-2-oxoglutarate aldolase: HRQ91_04965.
  Pyruvate => (S)-2-Acetolactate. (S)-2-Acetolactate + CO2 <=> 2 Pyruvate (R00226, EC 2.2.1.6). Catalysed by acetolactate synthase I/II/III large subunit: ilvB (HRQ91_07890), HRQ91_08710; acetolactate synthase I/III small subunit: ilvN (HRQ91_07080).
